Type IVB secretion/DNA transfer system in Herpetosiphon aurantiacus DSM 785

Genome GCA_000018565.1 (Chloroflexota); 1 of 7 orthologous groups present.

- DotG, Type IVB secretion/DNA transfer system protein DotG/IcmE, contains pentapeptide repeats (COG1357): Haur_2142 (ABX04782.1, 202 aa), Haur_2341 (ABX04981.1, 227 aa), Haur_4523 (ABX07154.1, 241 aa), Haur_5135 (ABX07763.1, 135 aa)
Not found in this genome: DotC (COG6034), DotD (COG6035), DotE (COG6036), DotF (COG6037), DotH (COG6038), DotN (COG6039)
